Organism: Acuticoccus sediminis. Proteins placed by automatic annotation (unreviewed entries).

Sub-pathway: N-formimidoyl-L-glutamate from L-histidine
Step 1 of 3: histidine ammonia-lyase (EC 4.3.1.3). Genes: hutH (DLJ53_12100, A0A8B2NUC9)
  L-histidine = trans-urocanate + NH4(+) [RHEA:21232]
Step 2 of 3: urocanate hydratase (EC 4.2.1.49). Genes: hutU (DLJ53_12110, A0A8B2NT48)
  4-imidazolone-5-propanoate = trans-urocanate + H2O [RHEA:13101]
Step 3 of 3: imidazolonepropionase (EC 3.5.2.7). Genes: hutI (DLJ53_12095, A0A8B2NUX2)
  4-imidazolone-5-propanoate + H2O = N-formimidoyl-L-glutamate [RHEA:23660]

Pathway: L-histidine degradation into L-glutamate (amino-acid degradation) in Acuticoccus sediminis.
